# Peroxisome - Blautia hansenii
KEGG pathway bhan04146
Organism: Blautia hansenii (Prokaryotes > Bacteria > Clostridia > Blautia)
Projected from a reference pathway through KEGG orthologs, so not all of it need apply to this organism.
Class: Cellular Processes > Transport and catabolism

[Genes]
- CGC63_11080: NAD(+) diphosphatase [K03426; EC 3.6.1.22]
- CGC63_07515: isocitrate dehydrogenase (NADP(+)) [K00031; EC 1.1.1.42]
- CGC63_07110: superoxide dismutase [K04564; EC 1.15.1.1]
